Bdellovibrio bacteriovorus Bd4

Carbohydrate-active enzymes of this genome, by CAZy family (locus or protein name [GenBank protein]).
Taxonomy ID: 959
Lineage: cellular organisms; Bacteria; Pseudomonadati; Bdellovibrionota; Bdellovibrionia; Bdellovibrionales; Pseudobdellovibrionaceae; Bdellovibrio
Glycoside Hydrolases (GH) in 19 proteins; GlycosylTransferases (GT) in 27 proteins; Polysaccharide Lyases (PL) in 1 proteins; Carbohydrate Esterases (CE) in 3 proteins; Carbohydrate-Binding Modules (CBM) in 3 proteins

GH1 (1): ACES2F_12610 [XGC68347.1]
GH2 (1): ACES2F_12600 [XGC68345.1]
GH3 (2): ACES2F_16985 (NagZ) [XGC69201.1]; ACES2F_17580 [XGC69317.1]
GH13 (2): ACES2F_16180 [XGC69044.1]; ACES2F_11530 [XGC68139.1]
GH15 (1): ACES2F_01440 [XGC69610.1]
GH23 (8): ACES2F_02365 [XGC69788.1]; ACES2F_15220 (MltF) [XGC68858.1]; ACES2F_04895 [XGC70281.1]; ACES2F_03340 [XGC69978.1]; ACES2F_10795 [XGC67993.1]; ACES2F_11835 [XGC68198.1]; ACES2F_14355 [XGC68688.1]; ACES2F_05640 [XGC70427.1]
GH23+CBM50+CBM50+CBM50 (1): ACES2F_04900 [XGC70282.1]
GH171 (1): ACES2F_15325 [XGC68877.1]
GT2 (4): ACES2F_10160 [XGC67868.1]; ACES2F_07730 (PgaC) [XGC70830.1]; ACES2F_06845 [XGC70659.1]; ACES2F_07690 [XGC70823.1]
GT4 (6): ACES2F_08355 (fragment) [XGC70946.1]; ACES2F_03120 [XGC69936.1]; ACES2F_08365 [XGC70948.1]; ACES2F_07525 [XGC70791.1]; ACES2F_07520 [XGC70790.1]; ACES2F_12605 (fragment) [XGC68346.1]
GT9 (4): ACES2F_06510 [XGC70595.1]; ACES2F_02725 [XGC69860.1]; ACES2F_10505 [XGC67935.1]; ACES2F_02730 [XGC69861.1]
GT17 (1): ACES2F_08360 [XGC70947.1]
GT19 (1): ACES2F_06475 (LpxB) [XGC70588.1]
GT20 (1): ACES2F_01435 [XGC69609.1]
GT28 (1): ACES2F_14180 (MurG) [XGC68653.1]
GT30 (1): ACES2F_10510 [XGC67936.1]
GT51 (5): ACES2F_01335 (PbpC) [XGC69589.1]; ACES2F_00670 (MtgA) [XGC69463.1]; ACES2F_16910 [XGC69186.1]; ACES2F_12680 (MtgA) [XGC68361.1]; ACES2F_14880 [XGC68791.1]
GT119 (2): ACES2F_14185 (FtsW) [XGC68654.1]; ACES2F_10785 (RodA) [XGC67991.1]
GTnc (1): ACES2F_07510 [XGC70788.1]
PL15 (1): ACES2F_04705 [XGC70243.1]
CE4 (1): ACES2F_14555 [XGC68728.1]
CE4+GH153 (1): ACES2F_07735 (PgaB) [XGC70831.1]
CE11 (1): ACES2F_10890 (LpxC) [XGC68012.1]
CBM48+GH13 (1): ACES2F_16160 [XGC69040.1]
CBM50 (1): ACES2F_10835 [XGC68001.1]